One subsystem of Lelliottia_amnigena_S22_bc22__testmultiplegenomes_RAST_fbamodel_SEED_model (TheMEMOLab/SalmonMicrobialGenomeAtlas_SMGA), a genome-scale metabolic model of Lelliottia amnigena: 11 reactions and 17 genes.
The model file names no subsystems; reactions are grouped by the subsystem or pathway that their identifiers have in BiGG, VMH, KEGG or MetaCyc, so a group may be only a fragment of its pathway.

- NADP + 2,3-Dihydroxy-3-methylvalerate ⇌ NADPH + H+ + (R)-3-Hydroxy-3-methyl-2-oxopentanoate in the cytosol_0. 2 3 Dihydroxy 3 methylpentanoate NADP plus oxidoreductase isomerizing (EC 1.1.1.86), encoded by Lelliottia_amnigena_S22_bc22__testmultiplegenomes.RAST.CDS.2530.
- Pyruvate + L-Valine ⇌ L-Alanine + 3-Methyl-2-oxobutanoate in the cytosol_0. L-Valine:pyruvate aminotransferase (EC 2.6.1.66), encoded by Lelliottia_amnigena_S22_bc22__testmultiplegenomes.RAST.CDS.2173.
- H2O + Acetyl-CoA + 3-Methyl-2-oxobutanoate → CoA + H+ + 2-Isopropylmalate in the cytosol_0. acetyl CoA 3 methyl 2 oxobutanoate C acetyltransferase thioester hydrolysing carboxymethyl forming (EC 2.3.3.13, 4.1.3.12), encoded by Lelliottia_amnigena_S22_bc22__testmultiplegenomes.RAST.CDS.1628 or Lelliottia_amnigena_S22_bc22__testmultiplegenomes.RAST.CDS.3483.
- 2-Isopropylmalate ⇌ H2O + 2-Isopropylmaleate in the cytosol_0. 2-Isopropylmalate hydro-lyase (EC 4.2.1.33), encoded by Lelliottia_amnigena_S22_bc22__testmultiplegenomes.RAST.CDS.1631 or (Lelliottia_amnigena_S22_bc22__testmultiplegenomes.RAST.CDS.1631 and Lelliottia_amnigena_S22_bc22__testmultiplegenomes.RAST.CDS.1630) or Lelliottia_amnigena_S22_bc22__testmultiplegenomes.RAST.CDS.1630.
- 3-Isopropylmalate ⇌ H2O + 2-Isopropylmaleate in the cytosol_0. 3-Isopropylmalate hydro-lyase (EC 4.2.1.33), encoded by Lelliottia_amnigena_S22_bc22__testmultiplegenomes.RAST.CDS.1631 or (Lelliottia_amnigena_S22_bc22__testmultiplegenomes.RAST.CDS.1630 and Lelliottia_amnigena_S22_bc22__testmultiplegenomes.RAST.CDS.1631) or Lelliottia_amnigena_S22_bc22__testmultiplegenomes.RAST.CDS.1630.
- NAD + 3-Isopropylmalate ⇌ NADH + H+ + 2-isopropyl-3-oxosuccinate in the cytosol_0. 3-Isopropylmalate:NAD+ oxidoreductase (EC 1.1.1.85), encoded by Lelliottia_amnigena_S22_bc22__testmultiplegenomes.RAST.CDS.1629.
- H+ + 2-isopropyl-3-oxosuccinate → CO2 + 4MOP in the cytosol_0. 2-Oxo-4-methyl-3-carboxypentanoate decarboxylation, encoded by unknown gene.
- 2,3-Dihydroxy-3-methylvalerate → H2O + 3MOP in the cytosol_0. 2 3 Dihydroxy 3 methylpentanoate hydro lyase (EC 4.2.1.9), encoded by Lelliottia_amnigena_S22_bc22__testmultiplegenomes.RAST.CDS.2527.
- NADH + CO2 + 2-Oxobutyrate ⇌ NAD + D-erythro-3-Methylmalate in the cytosol_0. 2R 3S 3 methylmalate NAD plus oxidoreductase (EC 1.1.1.85), encoded by Lelliottia_amnigena_S22_bc22__testmultiplegenomes.RAST.CDS.1629.
- NADP + 2,3-Dihydroxy-isovalerate ⇌ NADPH + H+ + 2-Oxo-3-hydroxyisovalerate in the cytosol_0. 2 3 Dihydroxy 3 methylbutanoate NADP plus oxidoreductase isomerizing (EC 1.1.1.86), encoded by Lelliottia_amnigena_S22_bc22__testmultiplegenomes.RAST.CDS.2530.
- Pyruvate + H+ + 2-Oxobutyrate → CO2 + 2-Aceto-2-hydroxybutanoate in the cytosol_0. pyruvate 2 oxobutanoate acetaldehydetransferase decarboxylating (EC 2.2.1.6), encoded by (Lelliottia_amnigena_S22_bc22__testmultiplegenomes.RAST.CDS.4883 or Lelliottia_amnigena_S22_bc22__testmultiplegenomes.RAST.CDS.4882) or (Lelliottia_amnigena_S22_bc22__testmultiplegenomes.RAST.CDS.2323 or Lelliottia_amnigena_S22_bc22__testmultiplegenomes.RAST.CDS.1625 or Lelliottia_amnigena_S22_bc22__testmultiplegenomes.RAST.CDS.2524 or Lelliottia_amnigena_S22_bc22__testmultiplegenomes.RAST.CDS.1624) or (Lelliottia_amnigena_S22_bc22__testmultiplegenomes.RAST.CDS.2525 or Lelliottia_amnigena_S22_bc22__testmultiplegenomes.RAST.CDS.1623 or Lelliottia_amnigena_S22_bc22__testmultiplegenomes.RAST.CDS.2322).

Subsystem: Valine, leucine and isoleucine biosynthesis